Organism: Carnobacterium iners. Proteins placed by automatic annotation (unreviewed entries).

Sub-pathway: phosphatidylglycerol from CDP-diacylglycerol
Step 1 of 2: CDP-diacylglycerol--glycerol-3-phosphate 1-phosphatidyltransferase (EC 2.7.8.5). Genes: SAMN04488700_2361 (A0A1X7NQU7)
  a CDP-1,2-diacyl-sn-glycerol + sn-glycerol 3-phosphate = a 1,2-diacyl-sn-glycero-3-phospho-(1'-sn-glycero-3'-phosphate) + CMP + H(+) [RHEA:12593]

Pathway: phosphatidylglycerol biosynthesis (phospholipid metabolism) in Carnobacterium iners.
